MapMan bin: Cellular respiration > pyruvate oxidation > mitochondrial pyruvate dehydrogenase complex > E1 component subcomplex > alpha subunit
Species: Galdieria sulphuraria
Database: MapMan bin assignment (Mercator4 X4, Ensembl Plants 39)
Identifier: 2.2.1.1.1
Parent bin: Cellular respiration > pyruvate oxidation > mitochondrial pyruvate dehydrogenase complex > E1 component subcomplex

Genes assigned to this bin (1):
- Gasu_46140 (pyruvate dehydrogenase E1 component subunit alpha)
